Thiamine metabolism - Epinephelus fuscoguttatus (brown-marbled grouper)
KEGG pathway efo00730
Organism: Epinephelus fuscoguttatus (brown-marbled grouper) (Eukaryotes > Animals > Fishes > other Teleostei)
The steps and any description are KEGG's general ones. This genome's genes are matched to them by orthology.
Class: Metabolism > Metabolism of cofactors and vitamins

[Reactions]
Thiamin monophosphate => Thiamine. Thiamin monophosphate + H2O <=> Thiamine + Orthophosphate (R02135, EC 3.1.3.1, 3.1.3.2). Catalysed by alkaline phosphatase: alp3 (125889162), alpl (125895189), alpi.2 (125895383), alpi.1 (125896471); low molecular weight phosphotyrosine protein phosphatase: acp1 (125896667).
Thiamine => Thiamin diphosphate. ATP + Thiamine <=> AMP + Thiamin diphosphate (R00619, EC 2.7.6.2). Catalysed by thiamine pyrophosphokinase: tpk1 (125881702).
Thiamin diphosphate => Thiamin monophosphate. Thiamin diphosphate + H2O <=> Thiamin monophosphate + Orthophosphate (R00615, EC 3.6.1.15). Catalysed by nucleoside-triphosphatase: ntpcr (125903459).
Thiamin triphosphate => Thiamin diphosphate. Thiamin triphosphate + H2O <=> Thiamin diphosphate + Orthophosphate (R00618, EC 3.6.1.28). Catalysed by thiamine-triphosphatase: thtpa (125881476).
Thiamin diphosphate => Thiamin triphosphate. Thiamin diphosphate + ADP <=> Thiamin triphosphate + AMP (R11319, EC 2.7.4.3). Catalysed by adenylate kinase: ak8 (125890881), ak4 (125895355), ak7a (125896642), ak7b (125900943), ak5 (125902712), ak2 (125905126), ak1 (125906144).
[Enzyme]-cysteine + L-Cysteine => [Enzyme]-S-sulfanylcysteine. [Enzyme]-cysteine + L-Cysteine <=> [Enzyme]-S-sulfanylcysteine + L-Alanine (R07460, EC 2.8.1.7). Catalysed by cysteine desulfurase: nfs1 (125892284).
